AGORA2 Terrisporobacter mayombei ERR2221147: Beta-alanine metabolism
Organism: Terrisporobacter mayombei ERR2221147
4 reactions and 2 genes.

1. Aminobutyraldehyde Dehydrogenase (ABUTD), EC 1.2.1.-, 1.2.1.19, 1.2.1.3
   4-Aminobutanal + H2O + NAD+ → 4-Aminobutanoate + 2 H+ + NADH  (cytosol)
   Genes: ERR2221147.contigs.RAST.CDS.3093
   Rhea 19108; KEGG R02549; MetaNetX MNXR95191

2. 4-Aminobutyraldehyde:nad[c]+ oxidoreductase (ABUTR), EC 1.2.1.3
   4-Aminobutanal + H2O + NADP+ ⇌ 4-Aminobutanoate + 2 H+ + NADPH  (cytosol)
   Genes: ERR2221147.contigs.RAST.CDS.3093
   MetaNetX MNXR14923

3. Aspartate 1-Decarboxylase (ASP1DC), EC 4.1.1.11, 4.1.1.15
   L-aspartate + H+ → beta-alanine + CO2  (cytosol)
   Genes: ERR2221147.contigs.RAST.CDS.2517
   Rhea 19500; KEGG R00489; MetaNetX MNXR96077

4. Beta-Aminopropion Aldehyde:NAD+ Oxidoreductase (BAMPPALDOX)
   beta-Aminopropion aldehyde + H2O + NAD+ → beta-alanine + 2 H+ + NADH  (cytosol)
   Genes: ERR2221147.contigs.RAST.CDS.3093
   MetaNetX MNXR95891

Genes: ERR2221147.contigs.RAST.CDS.3093, ERR2221147.contigs.RAST.CDS.2517